Pathway: DNA replication - Candidatus Chlamydia sanziniae
KEGG pathway csaz03030
Organism: Candidatus Chlamydia sanziniae (Prokaryotes > Bacteria > Chlamydiota > Chlamydia)
The steps and any description are KEGG's general ones. This genome's genes are matched to them by orthology.
Class: Genetic Information Processing > Replication and repair

A complex network of interacting proteins and enzymes is required for DNA replication. Generally, DNA replication follows a multistep enzymatic pathway. At the DNA replication fork, a DNA helicase (DnaB or MCM complex) precedes the DNA synthetic machinery and unwinds the duplex parental DNA in cooperation with the SSB or RPA. On the leading strand, replication occurs continuously in a 5 to 3 direction, whereas on the lagging strand, DNA replication occurs discontinuously by synthesis and joining of short Okazaki fragments. In prokaryotes, the leading strand replication apparatus consists of a DNA polymerase (pol III core), a sliding clamp (beta), and a clamp loader (gamma delta complex). The DNA primase (DnaG) is needed to form RNA primers. Normally, during replication of the lagging-strand DNA template, an RNA primer is removed either by an RNase H or by the 5 to 3 exonuclease activity of DNA pol I, and the DNA ligase joins the Okazaki fragments. In eukaryotes, three DNA polymerases (alpha, delta, and epsilon) have been identified. DNA primase forms a permanent complex with DNA polymerase alpha. PCNA and RFC function as a clamp and a clamp loader. FEN 1 and RNase H1 remove the RNA from the Okazaki fragments and DNA ligase I joins the DNA.

## Genes
- Cs308_0763: DNA ligase (NAD+) [K01972; EC 6.5.1.2]
- Cs308_0565: DNA primase [K02316; EC 2.7.7.101]
- Cs308_0297: DNA polymerase III subunit alpha [K02337; EC 2.7.7.7]
- Cs308_0913: DNA polymerase III subunit beta [K02338; EC 2.7.7.7]
- Cs308_0946: DNA polymerase III subunit delta [K02340; EC 2.7.7.7]
- Cs308_0286: DNA polymerase III, epsilon chain [K02342; EC 2.7.7.7]
- Cs308_0949: single-strand DNA-binding protein [K03111]
- Cs308_0734: ribonuclease HII [K03470; EC 3.1.26.4]
